One subsystem of Path2Models BMID000000142117, a genome-scale metabolic model of Plasmodium cynomolgi strain B: 13 reactions and 11 genes.
The model assigns no subsystems; reactions are grouped by the KEGG pathway of their KEGG reaction, so a group may be only a fragment of its pathway. Arrows are two-way because the pipeline did not curate directions.

- D-fructofuranose 1,6-bisphosphate(4-) <=> D-glyceraldehyde 3-phosphate + glycerone phosphate in the intracellular. D-fructose-1,6-bisphosphate D-glyceraldehyde-3-phosphate-lyase (glycerone-phosphate-forming) (EC 4.1.2.13), encoded by PCYB_127030.
- H(+) + NADH(2-) + 3-phosphonato-D-glyceroyl phosphate(4-) <=> D-glyceraldehyde 3-phosphate + NAD(+) + phosphate in the intracellular. D-glyceraldehyde-3-phosphate:NAD+ oxidoreductase (phosphorylating) (EC 1.2.1.12, 1.2.1.13, 1.2.1.59), encoded by PCYB_125230.
- glycerone phosphate <=> D-glyceraldehyde 3-phosphate in the intracellular. D-glyceraldehyde-3-phosphate aldose-ketose-isomerase (EC 5.3.1.1), encoded by PCYB_083100 or PCYB_127520.
- sedoheptulose 7-phosphate(2-) + D-glyceraldehyde 3-phosphate <=> D-xylulose 5-phosphate(2-) + D-ribose 5-phosphate in the intracellular. Sedoheptulose-7-phosphate:D-glyceraldehyde-3-phosphate glycolaldehyde transferase (EC 2.2.1.1), encoded by PCYB_114610.
- D-ribulose 5-phosphate(2-) <=> D-ribose 5-phosphate in the intracellular. D-ribose-5-phosphate aldose-ketose-isomerase (EC 5.3.1.20, 5.3.1.6), encoded by PCYB_102710.
- D-xylulose 5-phosphate(2-) <=> D-ribulose 5-phosphate(2-) in the intracellular. D-Ribulose-5-phosphate 3-epimerase (EC 5.1.3.1), encoded by PCYB_144570.
- D-xylulose 5-phosphate(2-) + D-erythrose 4-phosphate(2-) <=> D-glyceraldehyde 3-phosphate + beta-D-fructofuranose 6-phosphate(2-) in the intracellular. D-Fructose 6-phosphate:D-glyceraldehyde-3-phosphate glycolaldehyde transferase (EC 2.2.1.1), encoded by PCYB_114610.
- H(+) + 3-phosphonato-D-glyceroyl phosphate(4-) + NADPH <=> NADP(+) + D-glyceraldehyde 3-phosphate + phosphate in the intracellular. D-glyceraldehyde-3-phosphate:NADP+ oxidoreductase (phosphorylating) (EC 1.2.1.13, 1.2.1.59), encoded by PCYB_125230.
- H2O + D-fructofuranose 1,6-bisphosphate(4-) <=> beta-D-fructofuranose 6-phosphate(2-) + phosphate in the intracellular. D-Fructose-1,6-bisphosphate 1-phosphohydrolase (EC 3.1.3.11), encoded by PCYB_072300.
- D-erythrose 4-phosphate(2-) + glycerone phosphate <=> sedoheptulose 1,7-bisphosphate(4-) in the intracellular. Sedoheptulose 1,7-bisphosphate D-glyceraldehyde-3-phosphate-lyase (EC 4.1.2.-, 4.1.2.13), encoded by PCYB_127030.
- 3-phosphonato-D-glyceroyl phosphate(4-) + ADP <=> 3-phospho-D-glycerate + ATP in the intracellular. ATP:3-phospho-D-glycerate 1-phosphotransferase (EC 2.7.2.3), encoded by PCYB_073010.
- CO(2) + ADP + phosphoenolpyruvate <=> ATP + oxaloacetate in the intracellular. ATP:oxaloacetate carboxy-lyase (transphosphorylating;phosphoenolpyruvate-forming) (EC 4.1.1.49), encoded by PCYB_122090 or PCYB_133190.
- H(+) + oxaloacetate + phosphate <=> CO(2) + H2O + phosphoenolpyruvate in the intracellular. phosphate:oxaloacetate carboxy-lyase (adding phosphate;phosphoenolpyruvate-forming) (EC 4.1.1.31), encoded by PCYB_133190 or PCYB_122090.

Genes: PCYB_127030, PCYB_125230, PCYB_083100, PCYB_127520, PCYB_073010, PCYB_122090, PCYB_133190, PCYB_114610, PCYB_102710, PCYB_144570, PCYB_072300

Subsystem: Carbon fixation in photosynthetic organisms